Organism: Triticum aestivum
Source: MapMan bin assignment (PLAZA 5.0)

Genes assigned to this bin (3):
- LOC101290622 (ATP-dependent DNA helicase 2 subunit KU80)
- LOC123114443 (ATP-dependent DNA helicase 2 subunit KU80)
- TraesCS5D03G1211400

MapMan bin: DNA damage response > nonhomologous end-joining (NHEJ) repair > Ku70-Ku80 helicase complex > component KU80
Identifier: 14.4.1.2
Parent bin: DNA damage response > nonhomologous end-joining (NHEJ) repair > Ku70-Ku80 helicase complex
